# Glycerolipid metabolism - Micromonospora profundi
KEGG pathway mprn00561
Organism: Micromonospora profundi (Prokaryotes > Bacteria > Actinomycetota > Micromonospora)
Derived from the reference map by orthology, which does not show that the pathway is active here.
Only part of this genome's gene assignments is listed here.
Class: Metabolism > Lipid metabolism

## Reactions
1-Acyl-sn-glycerol 3-phosphate => Phosphatidate. Phosphatidate + CoA <=> 1-Acyl-sn-glycerol 3-phosphate + Acyl-CoA (R02241, EC 2.3.1.51). Catalysed by 1-acyl-sn-glycerol-3-phosphate acyltransferase: Q3V37_13380, Q3V37_15575, Q3V37_15650.
1,2-Diacyl-sn-glycerol => Triacylglycerol. Triacylglycerol + CoA <=> 1,2-Diacyl-sn-glycerol + Acyl-CoA (R02251, EC 2.3.1.20). Catalysed by wax synthase / diacylglycerol O-acyltransferase: Q3V37_18120.
sn-Glycerol 3-phosphate => Glycerol. sn-Glycerol 3-phosphate + H2O <=> Glycerol + Orthophosphate (R00841, EC 3.1.3.21). Catalysed by glycerol-1-phosphatase: Q3V37_26295.
Glycerol => sn-Glycerol 3-phosphate. ATP + Glycerol <=> ADP + sn-Glycerol 3-phosphate (R00847, EC 2.7.1.30). Catalysed by glycerol kinase: glpK (Q3V37_11570).
1,2-Diacyl-sn-glycerol => Phosphatidate. ATP + 1,2-Diacyl-sn-glycerol <=> ADP + Phosphatidate (R02240, EC 2.7.1.107). Catalysed by diacylglycerol kinase (ATP): Q3V37_21425.
Digalactosyl-diacylglycerol => 1,2-Diacyl-3-beta-D-galactosyl-sn-glycerol. Digalactosyl-diacylglycerol + H2O <=> 1,2-Diacyl-3-beta-D-galactosyl-sn-glycerol + D-Galactose (R04470, EC 3.2.1.22). Catalysed by alpha-galactosidase: Q3V37_04140, Q3V37_19670, Q3V37_29515.
D-Glyceraldehyde <=> D-Glycerate. D-Glyceraldehyde + NAD+ + H2O <=> D-Glycerate + NADH + H+ (R01752, EC 1.2.1.3). Catalysed by aldehyde dehydrogenase (NAD+): Q3V37_02975, Q3V37_23810, Q3V37_26955.
D-Glycerate => 2-Phospho-D-glycerate. D-Glycerate + ATP <=> 2-Phospho-D-glycerate + ADP (R08572, EC 2.7.1.165). Catalysed by glycerate 2-kinase: Q3V37_15450.
Glycerol <=> D-Glyceraldehyde. Glycerol + NADP+ <=> D-Glyceraldehyde + NADPH + H+ (R01041, EC 1.1.1.2). Catalysed by alcohol dehydrogenase (NADP+): Q3V37_22285.
Acyl-[acyl-carrier protein] => Acyl phosphate. Acyl-[acyl-carrier protein] + Orthophosphate <=> Acyl phosphate + Acyl-carrier protein (R12240, EC 2.3.1.274). Catalysed by phosphate acyltransferase: Q3V37_00280.
